A KEGG organism pathway
Organism: Piscirickettsia salmonis (Prokaryotes > Bacteria > other Gammaproteobacteria > Piscirickettsia)
Genes are placed on KEGG's reference pathway by orthology. The organism may not use every step.

Reactions:
  Tetrahydrofolate <=> 5,10-Methylenetetrahydrofolate. 5,10-Methylenetetrahydrofolate + Glycine + H2O <=> Tetrahydrofolate + L-Serine (R00945, EC 2.1.2.1). Catalysed by glycine hydroxymethyltransferase: glyA (PSLF89_2875).
  Tetrahydrofolate <=> 5,10-Methylenetetrahydrofolate. [Protein]-S8-aminomethyldihydrolipoyllysine + Tetrahydrofolate <=> Dihydrolipoylprotein + 5,10-Methylenetetrahydrofolate + Ammonia (R04125, EC 2.1.2.10). Catalysed by glycine cleavage system T protein (aminomethyltransferase): gcvT (PSLF89_3028).
  Dihydrofolate <=> Tetrahydrofolate. Tetrahydrofolate + NAD+ <=> Dihydrofolate + NADH + H+ (R00936, EC 1.5.1.3). Catalysed by dihydrofolate reductase: PSLF89_192.
  Dihydrofolate <=> Tetrahydrofolate. Tetrahydrofolate + NADP+ <=> Dihydrofolate + NADPH + H+ (R00939, EC 1.5.1.3). Catalysed by dihydrofolate reductase: PSLF89_192.
  5,10-Methenyltetrahydrofolate => Folinic acid. Folinic acid <=> 5,10-Methenyltetrahydrofolate + H2O (R02300, EC 2.1.2.10). Catalysed by glycine cleavage system T protein (aminomethyltransferase): gcvT.
  Folinic acid => 5,10-Methenyltetrahydrofolate. ATP + Folinic acid + H+ <=> ADP + Orthophosphate + 5,10-Methenyltetrahydrofolate (R02301, EC 6.3.3.2). Catalysed by 5-formyltetrahydrofolate cyclo-ligase: PSLF89_436.
  5,10-Methenyltetrahydrofolate => Tetrahydrofolate. 5'-Phosphoribosylglycinamide + 5,10-Methenyltetrahydrofolate + H2O <=> 5'-Phosphoribosyl-N-formylglycinamide + Tetrahydrofolate (R04326, EC 2.1.2.2). Catalysed by phosphoribosylglycinamide formyltransferase 1: purN (PSLF89_2967).
  10-Formyltetrahydrofolate => Tetrahydrofolate. 10-Formyltetrahydrofolate + H2O <=> Formate + Tetrahydrofolate (R00944, EC 3.5.1.10). Catalysed by formyltetrahydrofolate deformylase: PSLF89_3222.
  10-Formyltetrahydrofolate => Tetrahydrofolate. L-Methionyl-tRNA + 10-Formyltetrahydrofolate <=> Tetrahydrofolate + N-Formylmethionyl-tRNA (R03940, EC 2.1.2.9). Catalysed by methionyl-tRNA formyltransferase: fmt (PSLF89_69).
  10-Formyltetrahydrofolate <=> Tetrahydrofolate. 10-Formyltetrahydrofolate + 5'-Phosphoribosylglycinamide <=> Tetrahydrofolate + 5'-Phosphoribosyl-N-formylglycinamide (R04325, EC 2.1.2.2). Catalysed by phosphoribosylglycinamide formyltransferase 1: purN.
  10-Formyltetrahydrofolate <=> Tetrahydrofolate. 10-Formyltetrahydrofolate + 1-(5'-Phosphoribosyl)-5-amino-4-imidazolecarboxamide <=> Tetrahydrofolate + 1-(5'-Phosphoribosyl)-5-formamido-4-imidazolecarboxamide (R04560, EC 2.1.2.3). Catalysed by phosphoribosylaminoimidazolecarboxamide formyltransferase / IMP cyclohydrolase: purH (PSLF89_3177).
  Folate => Tetrahydrofolate. Tetrahydrofolate + 2 NAD+ <=> Folate + 2 NADH + 2 H+ (R00937, EC 1.5.1.3). Catalysed by dihydrofolate reductase: PSLF89_192.
  Folate => Tetrahydrofolate. Tetrahydrofolate + 2 NADP+ <=> Folate + 2 NADPH + 2 H+ (R00940, EC 1.5.1.3). Catalysed by dihydrofolate reductase: PSLF89_192.
  Folate <=> Dihydrofolate. Dihydrofolate + NAD+ <=> Folate + NADH + H+ (R02235, EC 1.5.1.3). Catalysed by dihydrofolate reductase: PSLF89_192.
  Folate <=> Dihydrofolate. Dihydrofolate + NADP+ <=> Folate + NADPH + H+ (R02236, EC 1.5.1.3). Catalysed by dihydrofolate reductase: PSLF89_192.

Name of this pathway: One carbon pool by folate - Piscirickettsia salmonis
KEGG pathway psal00670
Class: Metabolism > Metabolism of cofactors and vitamins

Modules complete in this genome:
  Glycine cleavage system (M00621)
